L-methionine salvage cycle II (plants)

Organism: Humulus lupulus
Source: HopCyc enzyme list, placed on PMN pathways by enzyme name (computationally predicted pathway/genome database)

Steps:
[S-adenosyl-L-methionine biosynthesis]
1. ATP + L-methionine + H2O => S-adenosyl-L-methionine + phosphate + diphosphate (EC 2.5.1.6; S-ADENMETSYN-RXN)
   enzyme: methionine adenosyltransferase, encoded by 000228F.G40, 000702F.G11, 000364F.G29, 000185F.G19, 004097F.G14, 006713F.G2
2. S-adenosyl-L-methionine => H+ + S-methyl-5'-thioadenosine + 1-aminocyclopropane-1-carboxylate (EC 4.4.1.14; 4.4.1.14-RXN)
   enzyme: 1-aminocyclopropane-1-carboxylate synthase, encoded by 004175F.G11, 001734F.G49, 001480F.G17, 005772F.G19, 000899F.G24, 000984F.G1, 000899F.G29, 003317F.G28, 000899F.G31, 001124F.G20, 001318F.G11, 007703F.G4, 007703F.G1, 007703F.G3, 001381F.G2, 006274F.G10, 001103F.G3
[S-methyl-5'-thioadenosine degradation I]
3. S-methyl-5'-thioadenosine + H2O => 5-(methylsulfanyl)-D-ribose + adenine (EC 3.2.2.9, 3.2.2.16; METHYLTHIOADENOSINE-NUCLEOSIDASE-RXN)
   enzyme: 5'-methylthioadenosine nucleosidase, encoded by 002313F.G19, 002230F.G30, 000579F.G49, 004395F.G3
4. ATP + 5-(methylsulfanyl)-D-ribose => H+ + ADP + S-methyl-5-thio-α-D-ribose 1-phosphate (EC 2.7.1.100; 5-METHYLTHIORIBOSE-KINASE-RXN)
   enzyme: MTR kinase, encoded by 005257F.G9, 001419F.G8
[S-methyl-5-thio-α-D-ribose 1-phosphate degradation I]
5. S-methyl-5-thio-α-D-ribose 1-phosphate => 5-(methylsulfanyl)-ribulose 1-phosphate (EC 5.3.1.23; 5.3.1.23-RXN)
   enzyme: 5-methylthioribose-1-phosphate isomerase, encoded by 003797F.G12, 000595F.G9
6. 5-(methylsulfanyl)-ribulose 1-phosphate => 5-(methylsulfanyl)-2,3-dioxopentyl 1-phosphate + H2O (EC 4.2.1.109; R145-RXN)
   enzyme: methylthioribulose-1-phosphate dehydratase, encoded by 000204F.G4, 003654F.G30, 003482F.G5, 003160F.G9, 001846F.G27, 003482F.G7
7. 5-(methylsulfanyl)-2,3-dioxopentyl 1-phosphate => H+ + 2-hydroxy-5-(methylsulfanyl)-3-oxopent-1-enyl 1-phosphate (EC 5.3.2.5; R82-RXN)
   no enzyme is linked to this step in the database
8. 2-hydroxy-5-(methylsulfanyl)-3-oxopent-1-enyl 1-phosphate + H2O => 1,2-dihydroxy-5-(methylsulfanyl)pent-1-en-3-one + phosphate (EC 3.1.3.87; R83-RXN)
   no enzyme is linked to this step in the database
9. 1,2-dihydroxy-5-(methylsulfanyl)pent-1-en-3-one + dioxygen => H+ + 4-(methylsulfanyl)-2-oxobutanoate + formate (EC 1.13.11.54; R147-RXN)
   enzyme: 1,2-dihydroxy-5-(methylthio)pent-1-en-3-one:oxygen oxidoreductase (formate-forming), encoded by 003307F.G14
10. 2-oxoglutaramate + L-methionine <=> L-glutamine + 4-(methylsulfanyl)-2-oxobutanoate (EC 2.6.1; RXN-15650)
   enzyme: 2-oxo-4-methylthiobutanoate-glutamine aminotransferase, encoded by 003288F.G7, 000978F.G55, 001196F.G49, 001227F.G18, 000200F.G40
11. 2-oxoglutaramate + H2O => 2-oxoglutarate + ammonium (EC 3.5.1.3, 3.5.1.111; RXN-13072)
   no enzyme is linked to this step in the database

Genes (43): 000228F.G40, 000702F.G11, 000364F.G29, 000185F.G19, 004097F.G14, 006713F.G2, 004175F.G11, 001734F.G49, 001480F.G17, 005772F.G19, 000899F.G24, 000984F.G1, 000899F.G29, 003317F.G28, 000899F.G31, 001124F.G20, 001318F.G11, 007703F.G4, 007703F.G1, 007703F.G3, 001381F.G2, 006274F.G10, 001103F.G3, 002313F.G19, 002230F.G30, 000579F.G49, 004395F.G3, 005257F.G9, 001419F.G8, 003797F.G12, 000595F.G9, 000204F.G4, 003654F.G30, 003482F.G5, 003160F.G9, 001846F.G27, 003482F.G7, 003307F.G14, 003288F.G7, 000978F.G55, 001196F.G49, 001227F.G18, 000200F.G40

Identifier: PWY-7270
Synonyms: 5'-methylthioadenosine cycle; superpathway of L-methionine recycling (plants); MTA cycle; Yang cycle
Pathway class: L-methionine Salvage
Sub-pathways: S-methyl-5-thio-α-D-ribose 1-phosphate degradation I; S-methyl-5'-thioadenosine degradation I; S-adenosyl-L-methionine biosynthesis
Linked pathways: S-adenosyl-L-methionine -> spermidine biosynthesis I -> spermine biosynthesis; 1-aminocyclopropane-1-carboxylate -> ethylene biosynthesis I (plants)
Evidence in the reference record: experimental
References: PMID 19946895, 20345605

Summary (from the reference record of this pathway):
The biosynthesis of several important metabolites involves the consumption of L-methionine through the utilization of S-adenosyl-L-methionine (SAM), in a reaction that releases S-methyl-5'-thioadenosine (MTA). These metabilites include polyamines (see spermine biosynthesis, spermidine biosynthesis I and aminopropylcadaverine biosynthesis), ethene (see ethylene biosynthesis I (plants)), and bacterial auto-inducers (see autoinducer AI-1 biosynthesis). S-methyl-5'-thioadenosine is a strong inhibitor of polyamine biosynthesis and transmethylation reactions, and its concentration is tightly regulated through the methionine salvage cycle, where MTA is recycled through a series of reactions back to L-methionine. The methionine salvage pathway, also called the Yang cycle, is present with some variations in all types of organisms [PMID 19946895] (Escherichia coli is a notorious exception). It has been partially characterized from a number of organisms, including bacteria [PMID 8227039, 7852397, 8694776, 9880484, 11371200], plants, yeast [PMID 3906034], protozoal parasites [PMID 8585735, 11443076] and rat [PMID 7007366, 7068632, 7852397]. The pathway was best studied in the Gram-negative bacterium Klebsiella pneumoniae. While most of the pathway is conserved among all organisms, several variants exist that differ in the initial steps of the pathway, between S-methyl-5'-thioadenosine (MTA) and 5-methylthioribulose 1-phosphate (MTRP). These variants, describing bacteria and plants, higher eukaryotes, and protozoa, are described by several pathways under S-methyl-5'-thioadenosine Degradation. This metabolic differences in the early steps of the methionine salvage pathway are being exploited for developing new drugs targeted against pathogenic microorganisms [PMID 2854458, 2153115, 1929327]. Several variants of the methionine salvage cycle are available in MetaCyc. The pathway shown here operates in plants and includes a reaction leading to ethene biosynthesis. About This Pathway The pathway shown here depicts the formation of MTA by the production of ethene, although MTA is also formed during the biosynthesis of other compounds, such polyamines (as described in L-methionine salvage cycle I (bacteria and plants)) and phytosiderophores (as described in 2'-deoxymugineic acid phytosiderophore biosynthesis). The pathway was discovered in plants by Baur and Yang while studying ethylene biosynthesis in apple fruit tissue. They noticed that although initial methionine quantities were only sufficient for the production of ethylene for a few hours, ethylene was being produced for months. Since no volatile sulfur was detected, they had concluded that the methionine pool had to be replenished during ethylene production. Indeed, the pathway plays an important role in plants by preventing the depletion of methionine pools during times of ethylene production. When 1-aminocyclopropane-1-carboxylate is siphoned off to produce ethylene, the methylthio group of S-methyl-5'-thioadenosine (MTA) is recycled to methionine via this pathway. Unlike in higher eukaryotes, where the recycling of MTA to methionine starts with phosphorolytic cleavage by EC 2.4.2.28, S-methyl-5′-thioadenosine phosphorylase to yield S-methyl-5-thio-α-D-ribose 1-phosphate, in most bacteria and plants this conversion is achieved by the action of two enzymes - EC 3.2.2.16, methylthioadenosine nucleosidase and EC 2.7.1.100, S-methyl-5-thioribose kinase, via the intermediate S-methyl-5-thio-D-ribose [PMID 8694776, 10574451] (see S-methyl-5'-thioadenosine degradation I). Once S-methyl-5-thio-α-D-ribose 1-phosphate is formed, it is recycled back to L-methionine in 6 steps, comprising an isomerase, a dehydratase, an enolase, a phosphatase, an oxygenase, and a transaminase. The last enzyme, a glutamine-dependent transaminase, produces the byproduct 2-oxoglutaramate, which is believed to be toxic. Thus an additional enzyme, an ω-amidase that converts the latter to 2-oxoglutarate, is also considered a part of the pathway [PMID 24837359]. A note about EC 1.13.11.54, acireductone dioxygenase [iron(II)-requiring] The reaction catalyzed by EC 1.13.11.54, acireductone dioxygenase [iron(II)-requiring], can occur non-enzymatically in the presence of air. It is yet unknown whether the non-enzymatic reaction occurs in vivo [PMID 7852397]. If the enzyme that usually catalyzes this reaction binds a Ni2+ instead of Fe2+, it catalyzes a different reaction (EC 1.13.11.53, acireductone dioxygenase (Ni2+-requiring)), forming a shunt of the methionine salvage pathway (see 3-methylthiopropanoate biosynthesis) [PMID 7852397, 9880484, 11371200]. While the purpose of this shunt is yet unknown, it has been suggested that it may provide a mechanism for regulating L-methionine levels in vivo [PMID 11371200].
